Organism: Swingsia samuiensis AH83, genome GCF_006542355.1 (Alphaproteobacteria); 4 of 4 orthologous groups of one pathway present.

- SerA, Phosphoglycerate dehydrogenase (COG0111; EC 1.1.1.95): E3D00_RS00325 (WP_141462309.1, 415 aa)
  (2R)-3-phosphoglycerate + NAD(+) = 3-phosphooxypyruvate + NADH + H(+)
- SerC, Phosphoserine aminotransferase (COG1932; EC 2.6.1.52): E3D00_RS06280 (WP_141460937.1, 385 aa)
  (1) O-phospho-L-serine + 2-oxoglutarate = 3-phosphooxypyruvate + L-glutamate. (2) 4-(phosphooxy)-L-threonine + 2-oxoglutarate = (R)-3-hydroxy-2-oxo-4-phosphooxybutanoate + L-glutamate
- SerB, Phosphoserine phosphatase (COG0560; EC 3.1.3.3): E3D00_RS04600 (WP_141460364.1, 297 aa)
  (1) O-phospho-L-serine + H2O = L-serine + phosphate. (2) O-phospho-D-serine + H2O = D-serine + phosphate
- GlyA, Glycine/serine hydroxymethyltransferase (COG0112; EC 2.1.2.1): E3D00_RS09925 (WP_141462184.1, 434 aa)
  (6R)-5,10-methylene-5,6,7,8-tetrahydrofolate + glycine + H2O = (6S)-5,6,7,8-tetrahydrofolate + L-serine

Pathway or system: Serine biosynthesis.
